Organism: Solanum lycopersicum
Source: MapMan bin assignment (PLAZA 5.0)

Genes assigned to this bin (1):
- LOC101249769 (methylthioribose kinase)

MapMan bin: Amino acid metabolism > biosynthesis > aspartate family > aspartate-derived amino acids > methionine > salvage pathway > methylthioribose kinase (MTK)
Identifier: 4.1.2.2.6.4.2
Parent bin: Amino acid metabolism > biosynthesis > aspartate family > aspartate-derived amino acids > methionine > salvage pathway
